# Chromatin organisation > post-translational histone modification > histone deacetylation > HD1 histone deacetylase family > class-I histone deacetylase activities > HDA9-PWR deacetylation complex > deacetylase component HDA9

Organism: Arabidopsis thaliana
Source: MapMan bin assignment (PLAZA 5.0)

Genes assigned to this bin (1):
- HDA9 (histone deacetylase 9)

Identifier: 12.3.2.1.1.1.1
Parent bin: Chromatin organisation > post-translational histone modification > histone deacetylation > HD1 histone deacetylase family > class-I histone deacetylase activities > HDA9-PWR deacetylation complex
